One subsystem of Gut microbiome atlas model msp_1150, a genome-scale metabolic model of unclassified Ruminococcaceae (metagenomic species pangenome msp_1150): 5 reactions.
The model file names no subsystems; reactions are grouped by the subsystem or pathway that their identifiers have in BiGG, VMH, KEGG or MetaCyc, so a group may be only a fragment of its pathway.

reaction | equation | compartment | EC | gene rule | PMID
gamma-Amino-gamma-cyanobutanoate aminohydrolase | NH3 + L-Glutamate -> 2 H2O + H+ + 4-Amino-4-cyanobutanoic acid | cytosol | 3.5.5.1 | - | -
amygdalin beta-glucosidase | H2O + (R)-Amygdalin -> D-Glucose + (R)-Prunasin | cytosol | 3.2.1.117 | - | -
(R)-Prunasin beta-D-glucohydrolase | H2O + (R)-Prunasin -> D-Glucose + Mandelonitrile | cytosol | 3.2.1.118 | - | -
alpha-Aminopropiononitrile aminohydrolase | NH3 + Alanine -> 2 H2O + H+ + alpha-Aminopropiononitrile | cytosol | 3.5.5.1 | - | -
nitrilase | NH3 + L-Alanine -> 2 H2O + H+ + alpha-Aminopropiononitrile | cytosol | 3.5.5.1 | - | -

Subsystem: Cyanoamino acid metabolism